A KEGG organism pathway
Organism: Papaver somniferum (opium poppy) (Eukaryotes > Plants > Eudicots > Poppy family)
Derived from the reference map by orthology, which does not show that the pathway is active here.

[Reaction sequence 1]
Step 1: (S)-Reticuline => (S)-Scoulerine. (S)-Reticuline + Oxygen <=> (S)-Scoulerine + Hydrogen peroxide (R03831, EC 1.21.3.3). Catalysed by reticuline oxidase: 113303821, 113317935.
Step 2: (S)-Scoulerine => Isocorypalmine. S-Adenosyl-L-methionine + (S)-Scoulerine <=> S-Adenosyl-L-homocysteine + Isocorypalmine (R03835, EC 2.1.1.117). Catalysed by (S)-scoulerine 9-O-methyltransferase: 113293137, 113322507, 113362144.
Step 3: Isocorypalmine => (S)-Canadine. Isocorypalmine + [Reduced NADPH---hemoprotein reductase] + Oxygen <=> (S)-Canadine + [Oxidized NADPH---hemoprotein reductase] + 2 H2O (R04400, EC 1.14.19.68). Catalysed by (S)-stylopine/(S)-canadine/(S)-nandinine synthase: 113322097, 113347890.
Step 4: (S)-Canadine => (S)-cis-N-Methylcanadine. S-Adenosyl-L-methionine + (S)-Canadine <=> S-Adenosyl-L-homocysteine + (S)-cis-N-Methylcanadine (R08789, EC 2.1.1.122). Catalysed by (S)-tetrahydroprotoberberine N-methyltransferase: TNMT (113295244), 113317972, 113320885, 113323066.
Step 5: (S)-cis-N-Methylcanadine => (S)-1-Hydroxy-cis-N-methylcanadine. (S)-cis-N-Methylcanadine + [Reduced NADPH---hemoprotein reductase] + Oxygen <=> (S)-1-Hydroxy-cis-N-methylcanadine + [Oxidized NADPH---hemoprotein reductase] + H2O (R11687, EC 1.14.14.166). Catalysed by (S)-N-methylcanadine 1-hydroxylase: 113322396.
Step 6: (S)-1-Hydroxy-cis-N-methylcanadine => (13S,14R)-1,13-Dihydroxy-cis-N-methylcanadine. (S)-1-Hydroxy-cis-N-methylcanadine + [Reduced NADPH---hemoprotein reductase] + Oxygen <=> (13S,14R)-1,13-Dihydroxy-cis-N-methylcanadine + [Oxidized NADPH---hemoprotein reductase] + H2O (R11688, EC 1.14.14.163). Catalysed by (S)-1-hydroxy-N-methylcanadine 13-hydroxylase: 113322152.
Step 7: (13S,14R)-1,13-Dihydroxy-cis-N-methylcanadine => (13S,14R)-13-O-Acetyl-1-hydroxy-cis-N-methylcanadine. (13S,14R)-1,13-Dihydroxy-cis-N-methylcanadine + Acetyl-CoA <=> (13S,14R)-13-O-Acetyl-1-hydroxy-cis-N-methylcanadine + CoA (R11689, EC 2.3.1.285). Catalysed by (13S,14R)-1,13-dihydroxy-N-methylcandine 13-O-acetyltransferase: 113273664, 113303870, 113322791.
Step 8: (13S,14R)-13-O-Acetyl-1-hydroxy-cis-N-methylcanadine => (13S,14R)-13-O-Acetyl-1,8-dihydroxy-cis-N-methylcanadine. (13S,14R)-13-O-Acetyl-1-hydroxy-cis-N-methylcanadine + [Reduced NADPH---hemoprotein reductase] + Oxygen <=> (13S,14R)-13-O-Acetyl-1,8-dihydroxy-cis-N-methylcanadine + [Oxidized NADPH---hemoprotein reductase] + H2O (R11690, EC 1.14.14.167). Catalysed by (13S,14R)-13-O-acetyl-1-hydroxy-N-methylcanadine 8-hydroxylase: 113322295.
Step 9: (13S,14R)-13-O-Acetyl-1,8-dihydroxy-cis-N-methylcanadine => 4'-O-Desmethyl-3-O-acetylpapaveroxine. (13S,14R)-13-O-Acetyl-1,8-dihydroxy-cis-N-methylcanadine <=> 4'-O-Desmethyl-3-O-acetylpapaveroxine + H+ (R11691). Non-enzymatic.
Step 10: 4'-O-Desmethyl-3-O-acetylpapaveroxine => 3-O-Acetylpapaveroxine. 4'-O-Desmethyl-3-O-acetylpapaveroxine + S-Adenosyl-L-methionine <=> 3-O-Acetylpapaveroxine + S-Adenosyl-L-homocysteine (R11692, EC 2.1.1.352). Catalysed by 3-O-acetyl-4'-O-demethylpapaveroxine 4'-O-methyltransferase subunit OMT2: 113322802; 3-O-acetyl-4'-O-demethylpapaveroxine 4'-O-methyltransferase subunit OMT3: 113322330.
Step 11: 3-O-Acetylpapaveroxine => Papaveroxine. 3-O-Acetylpapaveroxine + H2O <=> Papaveroxine + Acetate (R11693, EC 3.1.1.105). Catalysed by 3-O-acetylpapaveroxine carboxylesterase: 113322812, 113323289.
Step 12: Papaveroxine <=> Narcotine hemiacetal (R10018). Non-enzymatic.
Step 13: Narcotine hemiacetal => alpha-Narcotine. Narcotine hemiacetal + NAD+ <=> alpha-Narcotine + NADH + H+ (R10020, EC 1.1.1.415). Catalysed by noscapine synthase: 113275170.

[Reaction sequence 2]
Step 1: (S)-Reticuline => 1,2-Dehydroreticuline. (S)-Reticuline + [Reduced NADPH---hemoprotein reductase] + Oxygen <=> 1,2-Dehydroreticuline + [Oxidized NADPH---hemoprotein reductase] + 2 H2O (R03833, EC 1.14.19.54). Catalysed by 1,2-dehydroreticuline synthase/reductase: 113322712.
Step 2: 1,2-Dehydroreticuline => (R)-Reticuline. (R)-Reticuline + NADP+ <=> 1,2-Dehydroreticuline + NADPH (R04695, EC 1.5.1.27). Catalysed by 1,2-dehydroreticuline synthase/reductase: 113322712.
Step 3: (R)-Reticuline => Salutaridine. (R)-Reticuline + [Reduced NADPH---hemoprotein reductase] + Oxygen <=> Salutaridine + [Oxidized NADPH---hemoprotein reductase] + 2 H2O (R04696, EC 1.14.19.67). Catalysed by salutaridine synthase: 113321914, 113339274.
Step 4: Salutaridine => Salutaridinol. Salutaridinol + NADP+ <=> Salutaridine + NADPH + H+ (R04697, EC 1.1.1.248). Catalysed by salutaridine reductase (NADPH): 113322262, 113340174.
Step 5: Salutaridinol => 7-O-Acetylsalutaridinol. Acetyl-CoA + Salutaridinol <=> CoA + 7-O-Acetylsalutaridinol (R04723, EC 2.3.1.150). Catalysed by salutaridinol 7-O-acetyltransferase: 113321357, 113340083.
Step 6: 7-O-Acetylsalutaridinol => Thebaine. 7-O-Acetylsalutaridinol <=> Thebaine + Acetate (R04769, EC 4.2.99.24). Catalysed by thebaine synthase: 113322169, 113340172.
Step 7: Thebaine => Oripavine. Thebaine + 2-Oxoglutarate + Oxygen <=> Oripavine + Formaldehyde + Succinate + CO2 (R05127, EC 1.14.11.32). Catalysed by codeine 3-O-demethylase: 113311621, 113311630, 113311635.
Step 8: Oripavine => Morphinone. Oripavine + 2-Oxoglutarate + Oxygen <=> Morphinone + Formaldehyde + Succinate + CO2 (R03698, EC 1.14.11.31). Catalysed by thebaine 6-O-demethylase: 113272570, 113347785, 113347786, 113347787, 113347789, 113347790.
Step 9: Morphinone => Morphine. Morphine + NADP+ <=> Morphinone + NADPH + H+ (R03592, EC 1.1.1.247). Catalysed by codeinone reductase: 113293958, 113294469, 113328200, 113328201.

[Reaction sequence 3]
Step 1: (S)-Reticuline => (S)-Scoulerine. Reaction R03831 (113303821, 113317935), as in step 1 of reaction sequence 1.
Step 2: (S)-Scoulerine => (S)-Cheilanthifoline. (S)-Scoulerine + [Reduced NADPH---hemoprotein reductase] + Oxygen <=> (S)-Cheilanthifoline + [Oxidized NADPH---hemoprotein reductase] + 2 H2O (R03834, EC 1.14.19.65). Catalysed by (S)-cheilanthifoline synthase: 113347886, 113349389, 113349486.
Step 3: (S)-Cheilanthifoline => Stylopine. (S)-Cheilanthifoline + [Reduced NADPH---hemoprotein reductase] + Oxygen <=> Stylopine + [Oxidized NADPH---hemoprotein reductase] + 2 H2O (R04690, EC 1.14.19.64). Catalysed by (S)-stylopine/(S)-canadine/(S)-nandinine synthase: 113322097, 113347890.
Step 4: Stylopine => (S)-cis-N-Methylstylopine. Stylopine + S-Adenosyl-L-methionine <=> (S)-cis-N-Methylstylopine + S-Adenosyl-L-homocysteine (R04691, EC 2.1.1.122). Catalysed by (S)-tetrahydroprotoberberine N-methyltransferase: TNMT, 113317972, 113320885, 113323066.
Step 5: (S)-cis-N-Methylstylopine => Protopine. (S)-cis-N-Methylstylopine + [Reduced NADPH---hemoprotein reductase] + Oxygen <=> Protopine + [Oxidized NADPH---hemoprotein reductase] + H2O (R04700, EC 1.14.14.97). Catalysed by methyltetrahydroprotoberberine 14-monooxygenase: 113322770.
Step 6: Protopine => 6-Hydroxyprotopine. Protopine + [Reduced NADPH---hemoprotein reductase] + Oxygen <=> 6-Hydroxyprotopine + [Oxidized NADPH---hemoprotein reductase] + H2O (R04699, EC 1.14.14.98). Catalysed by protopine 6-monooxygenase: 113330723, 113357146.
Step 7: 6-Hydroxyprotopine => Dihydrosanguinarine. 6-Hydroxyprotopine <=> Dihydrosanguinarine + 2 H2O (R04701). Non-enzymatic.
Step 8: Dihydrosanguinarine => Sanguinarine. Dihydrosanguinarine + Oxygen + H+ <=> Sanguinarine + Hydrogen peroxide (R04703, EC 1.3.3.8, 1.5.3.12). Catalysed by tetrahydroprotoberberine oxidase / dihydrobenzophenanthridine oxidase: 113274966, 113303200.

[Reaction sequence 4]
Step 1: 4-Hydroxyphenylacetaldehyde + Dopamine => (S)-Norcoclaurine. 4-Hydroxyphenylacetaldehyde + Dopamine <=> (S)-Norcoclaurine + H2O (R04305, EC 3.5.99.14). Catalysed by (S)-norcoclaurine synthase: 113277377, 113326100, NCS2 (113340282).
Step 2: (S)-Norcoclaurine => (S)-Coclaurine. S-Adenosyl-L-methionine + (S)-Norcoclaurine <=> S-Adenosyl-L-homocysteine + (S)-Coclaurine (R05123, EC 2.1.1.128). Catalysed by (RS)-norcoclaurine 6-O-methyltransferase: 113283898.
Step 3: (S)-Coclaurine => (S)-N-Methylcoclaurine. S-Adenosyl-L-methionine + (S)-Coclaurine <=> S-Adenosyl-L-homocysteine + (S)-N-Methylcoclaurine + H+ (R04692, EC 2.1.1.115, 2.1.1.140). Catalysed by (RS)-1-benzyl-1,2,3,4-tetrahydroisoquinoline N-methyltransferase: 113294670, 113318496.
Step 4: (S)-N-Methylcoclaurine => 3'-Hydroxy-N-methyl-(S)-coclaurine. (S)-N-Methylcoclaurine + [Reduced NADPH---hemoprotein reductase] + Oxygen <=> 3'-Hydroxy-N-methyl-(S)-coclaurine + [Oxidized NADPH---hemoprotein reductase] + H2O (R05732, EC 1.14.14.102). Catalysed by N-methylcoclaurine 3'-monooxygenase: 113314340.
Step 5: 3'-Hydroxy-N-methyl-(S)-coclaurine => (S)-Reticuline. S-Adenosyl-L-methionine + 3'-Hydroxy-N-methyl-(S)-coclaurine <=> S-Adenosyl-L-homocysteine + (S)-Reticuline + H+ (R03832, EC 2.1.1.116). Catalysed by 3'-hydroxy-N-methyl-(S)-coclaurine 4'-O-methyltransferase: 113294323, 113326743, 113326977, 113327792, 113328438, 113339850, 113339870, 113353561.

[Further reactions]
  (S)-Reticuline => Laudanine. (S)-Reticuline + S-Adenosyl-L-methionine <=> Laudanine + S-Adenosyl-L-homocysteine (R08787, EC 2.1.1.291). Catalysed by (R,S)-reticuline 7-O-methyltransferase: 113338827.
  (S)-Corytuberine => Magnoflorine. (S)-Corytuberine + S-Adenosyl-L-methionine <=> Magnoflorine + S-Adenosyl-L-homocysteine (R08791, EC 2.1.1.337). Catalysed by reticuline N-methyltransferase: 113277829, 113300499, 113309783, 113319724, 113324773, 113344288.
  Isocorypalmine => Columbamine. Isocorypalmine + 2 Oxygen <=> Columbamine + 2 Hydrogen peroxide (R03722, EC 1.3.3.8). Catalysed by tetrahydroprotoberberine oxidase / dihydrobenzophenanthridine oxidase: 113274966, 113303200.
  Tetrahydropalmatine => Palmatine. Tetrahydropalmatine + 2 Oxygen + H+ <=> Palmatine + 2 Hydrogen peroxide (R08795, EC 1.3.3.8). Catalysed by tetrahydroprotoberberine oxidase / dihydrobenzophenanthridine oxidase: 113274966, 113303200.
  (S)-Canadine => Berberine. (S)-Canadine + 2 Oxygen + H+ <=> Berberine + 2 Hydrogen peroxide (R02880, EC 1.3.3.8). Catalysed by tetrahydroprotoberberine oxidase / dihydrobenzophenanthridine oxidase: 113274966, 113303200.
  (S)-cis-N-Methylcanadine => Allocryptopine. (S)-cis-N-Methylcanadine + [Reduced NADPH---hemoprotein reductase] + Oxygen <=> Allocryptopine + [Oxidized NADPH---hemoprotein reductase] + H2O (R03842, EC 1.14.14.97). Catalysed by methyltetrahydroprotoberberine 14-monooxygenase: 113322770.
  4'-O-Desmethyl-3-O-acetylpapaveroxine => 4'-O-Desmethylpapaveroxine. 4'-O-Desmethyl-3-O-acetylpapaveroxine + H2O <=> 4'-O-Desmethylpapaveroxine + Acetate (R11694, EC 3.1.1.105). Catalysed by 3-O-acetylpapaveroxine carboxylesterase: 113322812, 113323289.
  Narcotoline hemiacetal => Narcotoline. Narcotoline hemiacetal + NAD+ <=> Narcotoline + NADH + H+ (R11696, EC 1.1.1.415). Catalysed by noscapine synthase: 113275170.
  Narcotoline => alpha-Narcotine. Narcotoline + S-Adenosyl-L-methionine <=> alpha-Narcotine + S-Adenosyl-L-homocysteine (R12262, EC 2.1.1.352). Catalysed by 3-O-acetyl-4'-O-demethylpapaveroxine 4'-O-methyltransferase subunit OMT2: 113322802; 3-O-acetyl-4'-O-demethylpapaveroxine 4'-O-methyltransferase subunit OMT3: 113322330.
  (R)-Reticuline => Laudanine. (R)-Reticuline + S-Adenosyl-L-methionine <=> Laudanine + S-Adenosyl-L-homocysteine (R08788, EC 2.1.1.291). Catalysed by (R,S)-reticuline 7-O-methyltransferase: 113338827.
  Thebaine => Neopinone. Thebaine + 2-Oxoglutarate + Oxygen <=> Neopinone + Formaldehyde + Succinate + CO2 (R05126, EC 1.14.11.31). Catalysed by thebaine 6-O-demethylase: 113272570, 113347785, 113347786, 113347787, 113347789, 113347790.
  Neopinone => Codeinone. Codeinone <=> Neopinone (R05125, EC 5.3.3.24). Catalysed by neopinone isomerase: 113320582, 113323967, 113325420.
  Codeinone => Codeine. Codeine + NADP+ <=> Codeinone + NADPH + H+ (R05124, EC 1.1.1.247). Catalysed by codeinone reductase: 113293958, 113294469, 113328200, 113328201.
  Codeine => Morphine. Codeine + 2-Oxoglutarate + Oxygen <=> Morphine + Formaldehyde + Succinate + CO2 (R09402, EC 1.14.11.32). Catalysed by codeine 3-O-demethylase: 113311621, 113311630, 113311635.
  Dopamine + 3,4-Dihydroxyphenylacetaldehyde => (S)-Norlaudanosoline. 3,4-Dihydroxyphenylacetaldehyde + Dopamine <=> (S)-Norlaudanosoline + H2O (R04084, EC 3.5.99.14). Catalysed by (S)-norcoclaurine synthase: 113277377, 113326100, NCS2.
  (S)-Norlaudanosoline => (S)-6-O-Methylnorlaudanosoline. S-Adenosyl-L-methionine + (S)-Norlaudanosoline <=> S-Adenosyl-L-homocysteine + (S)-6-O-Methylnorlaudanosoline (R05214, EC 2.1.1.128). Catalysed by (RS)-norcoclaurine 6-O-methyltransferase: 113283898.
  (S)-6-O-Methylnorlaudanosoline => (S)-Norreticuline. S-Adenosyl-L-methionine + (S)-6-O-Methylnorlaudanosoline <=> S-Adenosyl-L-homocysteine + (S)-Norreticuline (R05212, EC 2.1.1.116). Catalysed by 3'-hydroxy-N-methyl-(S)-coclaurine 4'-O-methyltransferase: 113294323, 113326743, 113326977, 113327792, 113328438, 113339850, 113339870, 113353561.
  (S)-Norreticuline => (S)-Reticuline. S-Adenosyl-L-methionine + (S)-Norreticuline <=> S-Adenosyl-L-homocysteine + (S)-Reticuline (R05211, EC 2.1.1.115). Catalysed by (RS)-1-benzyl-1,2,3,4-tetrahydroisoquinoline N-methyltransferase: 113294670, 113318496.
  (S)-Norreticuline => (S)-Norlaudanine. (S)-Norreticuline + S-Adenosyl-L-methionine <=> (S)-Norlaudanine + S-Adenosyl-L-homocysteine (R11731, EC 2.1.1.-). Catalysed by norreticuline-7-O-methyltransferase: 113328355.
  (S)-Tetrahydropapaverine => Papaverine. (S)-Tetrahydropapaverine + 2 Oxygen <=> Papaverine + 2 Hydrogen peroxide (R11748, EC 1.3.3.8). Catalysed by tetrahydroprotoberberine oxidase / dihydrobenzophenanthridine oxidase: 113274966, 113303200.
  (S)-6-O-Methylnorlaudanosoline => 3'-Hydroxy-N-methyl-(S)-coclaurine. S-Adenosyl-L-methionine + (S)-6-O-Methylnorlaudanosoline <=> S-Adenosyl-L-homocysteine + 3'-Hydroxy-N-methyl-(S)-coclaurine (R08794, EC 2.1.1.115). Catalysed by (RS)-1-benzyl-1,2,3,4-tetrahydroisoquinoline N-methyltransferase: 113294670, 113318496.
  Dopamine => 3,4-Dihydroxyphenylacetaldehyde. Dopamine + H2O + Oxygen <=> 3,4-Dihydroxyphenylacetaldehyde + Ammonia + Hydrogen peroxide (R04300, EC 1.4.3.21). Catalysed by primary-amine oxidase: 113275136, 113275220, 113275222, 113276172, 113282356, 113296430, 113304618, 113305321, 113305398, 113317514, 113335942, 113340990, 113344052, 113346310, 113347115, 113350725.
  L-Tyrosine => 3,4-Dihydroxy-L-phenylalanine. Oxygen + 2 L-Tyrosine <=> 2 3,4-Dihydroxy-L-phenylalanine (R00031, EC 1.10.3.1). Catalysed by polyphenol oxidase: 113276280, 113276320, 113276494, 113278524, 113284640, 113284645, 113287664, 113288165, 113288662, 113290244, 113291222, 113291768, 113304358, 113306281, 113310294, 113313874, 113317407, 113318085, 113318091, 113320211, 113321283, 113322011, 113325989, 113326693, 113330934, 113335035, 113339778, 113339945, 113344239, 113344391, 113345373, 113349439, 113353825, 113358933.
  3,4-Dihydroxy-L-phenylalanine => Dopamine. 3,4-Dihydroxy-L-phenylalanine <=> Dopamine + CO2 (R02080, EC 4.1.1.28). Catalysed by aromatic-L-amino-acid/L-tryptophan decarboxylase: 113275368, 113282258, 113282799, 113285898, 113286311, 113286782, 113286784, 113286785, 113289816, 113300024, 113300033, 113300401, 113300565, 113315171, 113317135, 113317142, 113328604, 113328798, 113335689, 113336160, 113336161, 113336168, 113336188, 113336203, 113342821, 113347922, 113348283, 113349080, 113349082, 113349848, 113355340, 113355837.
  L-Tyrosine => 3-(4-Hydroxyphenyl)pyruvate. L-Tyrosine + 2-Oxoglutarate <=> 3-(4-Hydroxyphenyl)pyruvate + L-Glutamate (R00734, EC 2.6.1.1, 2.6.1.5). Catalysed by aspartate aminotransferase, chloroplastic: 113282685, 113355938; tyrosine aminotransferase: 113287557, 113308110, 113318550, 113334119, 113335631, 113335775, 113341707, 113341807, 113348796, 113350549, 113352867, 113353418; aspartate aminotransferase, cytoplasmic: 113303925, 113338059, 113348271, 113349091; aspartate aminotransferase, mitochondrial: 113297005, 113302191; bifunctional aspartate aminotransferase and glutamate/aspartate-prephenate aminotransferase: 113331727, 113347486.
  L-Tyrosine => Tyramine. L-Tyrosine <=> Tyramine + CO2 (R00736, EC 4.1.1.28). Catalysed by aromatic-L-amino-acid/L-tryptophan decarboxylase: 113275368, 113282258, 113282799, 113285898, 113286311, 113286782, 113286784, 113286785, 113289816, 113300024, 113300033, 113300401, 113300565, 113315171, 113317135, 113317142, 113328604, 113328798, 113335689, 113336160, 113336161, 113336168, 113336188, 113336203, 113342821, 113347922, 113348283, 113349080, 113349082, 113349848, 113355340, 113355837.
  (R)-Norreticuline => (R)-Reticuline. S-Adenosyl-L-methionine + (R)-Norreticuline <=> S-Adenosyl-L-homocysteine + (R)-Reticuline (R05216, EC 2.1.1.115). Catalysed by (RS)-1-benzyl-1,2,3,4-tetrahydroisoquinoline N-methyltransferase: 113294670, 113318496.
  Links Dihydrochelerythrine and Chelerythrine. Dihydrochelerythrine + Oxygen <=> Chelerythrine + Hydrogen peroxide (R13762, EC 1.5.3.12). Catalysed by tetrahydroprotoberberine oxidase / dihydrobenzophenanthridine oxidase: 113274966, 113303200.

[Compounds on the reference map, across all species]
L-Tyrosine; 3,4-Dihydroxy-L-phenylalanine; Tyramine; Berberine; 4-Coumarate; 3-(4-Hydroxyphenyl)pyruvate; Morphine; Morphinone; Columbamine; Secologanin; (S)-Reticuline; (S)-Scoulerine; Allocryptopine; Tetrahydropalmatine; (S)-cis-N-Methylcanadine; (S)-Norlaudanosoline; (S)-Canadine; Dopamine; 4-Hydroxyphenylacetaldehyde; 3,4-Dihydroxyphenylacetaldehyde; Isocorypalmine; (S)-Cheilanthifoline; Stylopine; (S)-N-Methylcoclaurine; Berbamunine; (R)-Reticuline; Salutaridine; Protopine; 6-Hydroxyprotopine; Dihydrosanguinarine; 12-Hydroxydihydrochelirubine; Dihydrochelirubine; 3'-Hydroxy-N-methyl-(S)-coclaurine; Salutaridinol; (R)-N-Methylcoclaurine; 10-Hydroxydihydrosanguinarine; Palmatine; Dihydromacarpine; 7-O-Acetylsalutaridinol; (S)-Norcoclaurine; (S)-Coclaurine; Sanguinarine; (S)-cis-N-Methylstylopine; Macarpine; 1,2-Dehydroreticuline; Codeinone; Neopinone; Thebaine; Codeine; Oripavine; Chelirubine; Guattegaumerine; 2'-Norberbamunine; (R)-Norreticuline; (S)-6-O-Methylnorlaudanosoline; (S)-Nororientaline; (S)-Norreticuline; Papaverine; Mescaline; Deacetylisoipecoside; Deacetylipecoside; Tubocurarine; Colchicine; Caranine; Galanthamine; Haemanthamine; Lycorine; Tubulosine; Alangimarckine; Alangiside; Ankorine; Cephaeline; Emetine; Ipecoside; (S)-Isoboldine; Magnoflorine; alpha-Narcotine; Narcotoline; (+)-Tetrandrine; Demecolcine; Demethylalangiside; Demethylisoalangiside; Isoalangiside; Protoemetine; Deoxytubulosine; (R)-Canadine; Crinine; Norgalanthamine; (-)-8-Demethylmaritidine; Vittatine; Anhalamine; Corydaline; 3,4-Dihydroxybenzaldehyde; Norbelladine; 4'-O-Methylnorbelladine; N-Demethylnarwedine; Anhalonidine; Anhalonine; 4-Hydroxydihydrocinnamaldehyde; (S)-Autumnaline; Isoandrocymbine; O-Methylandrocymbine; N-Formyldemecolcine; Deacetylcolchicine; Floramultine; Kreysigine; (S)-Corytuberine; Laudanine; Narcotine hemiacetal; Papaveroxine; (4aS,10bR)-Noroxomaritidine; (4aR,10bS)-Noroxomaritidine; 6-O-Methyldeacetylisoipecoside; 6-O-Methyl-N-deacetylisoipecoside aglycon; 7'-O-Demethylcephaeline; (S)-1-Hydroxy-cis-N-methylcanadine; (13S,14R)-1,13-Dihydroxy-cis-N-methylcanadine; (13S,14R)-13-O-Acetyl-1-hydroxy-cis-N-methylcanadine; (13S,14R)-13-O-Acetyl-1,8-dihydroxy-cis-N-methylcanadine; 4'-O-Desmethyl-3-O-acetylpapaveroxine; 3-O-Acetylpapaveroxine; 4'-O-Desmethylpapaveroxine; Narcotoline hemiacetal; (S)-Norlaudanine; (S)-Tetrahydropapaverine; Noroxopluviine; Norcraugsodine; (4aR,10bS)-Normaritidine; Elwesine; Maritinamine; Ipecoside aglycone

The pathway described above: Isoquinoline alkaloid biosynthesis - Papaver somniferum (opium poppy)
KEGG pathway psom00950
Class: Metabolism > Biosynthesis of other secondary metabolites

Isoquinoline alkaloids are tyrosine-derived plant alkaloids with an isoquinoline skeleton. Among them benzylisoquinoline alkaloids form an important group with potent pharmacological activity, including analgesic compounds of morphine and codeine, and anti-infective agents of berberine, palmatine, and magnoflorine. Biosynthesis of isoquinoline alkaloids proceeds via decarboxylation of tyrosine or DOPA to yield dopamine, which together with 4-hydroxyphenylacetaldehyde, an aldehyde derived from tyrosine, is converted to reticuline, an important precursor of various benzylisoquinoline alkaloids.

[Modules complete in this genome]
  Sanguinarine biosynthesis, (S)-reticuline => sanguinarine (M00945)
  Reticuline biosynthesis, dopamine + 4HPAA => (S)-reticuline (M00943)
  Morphine biosynthesis, (S)-reticuline => morphine (M00944)
  Noscapine biosynthesis, (S)-reticuline => noscapine (M00946)

[Related pathways]
  Tyrosine metabolism; Phenylalanine metabolism; Phenylalanine, tyrosine and tryptophan biosynthesis; Monoterpenoid biosynthesis
